1-deoxy-D-xylulose 5-phosphate biosynthesis in Kushneria indalinina DSM 14324

Class: Metabolic intermediate biosynthesis. Proteins placed by automatic annotation (unreviewed entries).

Sub-pathway: 1-deoxy-D-xylulose 5-phosphate from D-glyceraldehyde 3-phosphate and pyruvate
Step 1 of 1: 1-deoxy-D-xylulose-5-phosphate synthase (EC 2.2.1.7). Genes: dxs (C8D72_3068, A0A3D9DSH8)
  D-glyceraldehyde 3-phosphate + pyruvate + H(+) = 1-deoxy-D-xylulose 5-phosphate + CO2 [RHEA:12605]
